Digestion of dietary lipid

Organism: Gallus gallus
Source: Reactome R-GGA-192456; GO: lipid digestion (GO:0044241)

Inferred computationally, by protein orthology, from the curated human pathway; names of forms and residue numbers follow that pathway's proteins.

Parent pathway: Digestion

PMID: 11514232, 12454260

Steps, following the curated links (steps without a link are placed after those that make their inputs):

Step 1. Digestion of triacylglycerols by extracellular CEL (bile salt-dependent lipase)
Equation: H2O + TAGs → DAGs + LCFAs + H+
Compartment: extracellular region
Catalysed by: dimerized CEL:bile salt complex, monoacylglycerol lipase activity (EC 3.1.1.23)
Where:
  TAGs = triglyceride
  DAGs = diglyceride
  LCFAs = long-chain fatty acid
  dimerized CEL:bile salt complex = complex of 2 CEL:bile salt complex
  CEL:bile salt complex = complex of 2 bile salts and acids, CEL
  bile salts and acids = any of CCA, GCCA, TCCA, CDCA, GCDCA, TCDCA
  CCA = cholate
  GCCA = glycocholate
  TCCA = taurocholate
  CDCA = chenodeoxycholate
  GCDCA = glycochenodeoxycholate
  TCDCA = taurochenodeoxycholate
PMID: 11514232, 7350913, 15265857, 2318975, 7350912, 2066663
Next: step 3

Step 2. Digestion of triacylglycerols by extracellular PTL:colipase
Equation: H2O + TAGs → DAGs + LCFAs + H+
Compartment: extracellular region
Catalysed by: PNLIP:CLPS, monoacylglycerol lipase activity (EC 3.1.1.23)
Where:
  PNLIP:CLPS = complex of CLPS, Homologues of PNLIP
  Homologues of PNLIP = any of PNLIP (PNLIPRP1), PNLIP (LOC771362)
PMID: 1379598, 11040182
Next: step 3

Step 3. Digestion of diacylglycerols by extracellular PTL:colipase
Equation: H2O + DAGs → LCFAs + MAG + H+
Compartment: extracellular region
Catalysed by: PNLIP:CLPS, monoacylglycerol lipase activity (EC 3.1.1.23)
Where:
  MAG = monoacylglycerol
PMID: 1379598, 11040182
Next: step 4

Step 4. Digestion of monoacylglycerols by extracellular CEL (bile salt-dependent lipase)
Equation: H2O + MAG → LCFAs + glycerol + H+
Compartment: extracellular region
Catalysed by: dimerized CEL:bile salt complex, monoacylglycerol lipase activity (EC 3.1.1.23)
PMID: 11514232, 7350913, 2318975, 15265857, 2066663

Step 5. PNLIP:CLPS hydrolyses RPALM to atROL and PALM
Equation: H2O [extracellular region] + RPALM [extracellular region] → PALM [plasma membrane] + atROL [plasma membrane] + H+ [extracellular region]
Catalysed by: PNLIP:CLPS [extracellular region], retinyl-palmitate esterase activity (active unit: Homologues of PNLIP) (EC 3.1.1.21)
Where:
  RPALM = all-trans-retinyl palmitate
  PALM = hexadecanoate
  atROL = all-trans-retinol
PMID: 10769148
Leads on, in another pathway, to: atROL binds to RBP2 (in Retinoid metabolism and transport)

Step 6. LIPs hydrolyze TG to DAG and LCFA
Equation: H2O + TAGs → DAGs + LCFAs + H+
Compartment: extracellular region
Catalysed by: digestive LIPs, lipoprotein lipase activity (EC 3.1.1.34)
Where:
  digestive LIPs = any of Homologues of LIPF, PNLIPRP3
  Homologues of LIPF = any of LOC770890(20-398), LIPA(20-398)
PMID: 10358049

Step 7. Digestion of cholesterol esters by extracellular CEL (bile salt-dependent lipase)
Equation: CHEST + H2O → LCFAs + CHOL + H+
Compartment: extracellular region
Catalysed by: dimerized CEL:bile salt complex, sterol ester esterase activity (EC 3.1.1.13)
Where:
  CHEST = cholesteryl ester
  CHOL = cholesterol
PMID: 7350913, 11514232, 15265857, 2318975, 2066663

Step 8. Digestion of triacylglycerols by extracellular pancreatic lipase-related protein 2
Equation: H2O + TAGs → DAGs + LCFAs + H+
Compartment: extracellular region
Catalysed by: PNLIPRP2-like proteins, monoacylglycerol lipase activity (EC 3.1.1.23)
Where:
  PNLIPRP2-like proteins = any of PNLIPRP2 (PNLIPRP1), Homologues of PNLIP, Homologues of PNLIPRP1
  Homologues of PNLIPRP1 = any of PNLIPRP1, PNLIPRP1 (LOC771362)
PMID: 1379598

Participating genes (7): CEL, CLPS, LIPA, LOC770890, LOC771362, PNLIPRP1, PNLIPRP3